AMP biosynthesis via salvage pathway in Cryobacterium luteum

Class: Purine metabolism. Proteins placed by automatic annotation (unreviewed entries).

Sub-pathway: AMP from ADP
Step 1 of 1: adenylate kinase (EC 2.7.4.3). Genes: adk (E3O10_10220, A0A1H8C4A6)
  AMP + ATP = 2 ADP [RHEA:12973]

Sub-pathway: AMP from adenine
Step 1 of 1: adenine phosphoribosyltransferase (EC 2.4.2.7). Genes: apt (E3O10_15825, A0A1H8GTK4)
  AMP + diphosphate = 5-phospho-alpha-D-ribose 1-diphosphate + adenine [RHEA:16609]
